Pathway: O-Antigen nucleotide sugar biosynthesis - Desulfosarcina sp. BuS5
KEGG pathway desb00541
Organism: Desulfosarcina sp. BuS5 (Prokaryotes > Bacteria > Thermodesulfobacteriota > Desulfosarcina)
The steps and any description are KEGG's general ones. This genome's genes are matched to them by orthology.
Class: Metabolism > Glycan biosynthesis and metabolism

[dTDP-L-Rha biosynthesis, Glc-1P => dTDP-L-Rha (module M00793, complete in this genome)]
(1) D-Glucose 1-phosphate => dTDP-glucose. dTTP + D-Glucose 1-phosphate <=> Diphosphate + dTDP-glucose (R02328, EC 2.7.7.24). Catalysed by glucose-1-phosphate thymidylyltransferase: BuS5_02088.
(2) dTDP-glucose => dTDP-4-oxo-6-deoxy-D-glucose. dTDP-glucose <=> dTDP-4-oxo-6-deoxy-D-glucose + H2O (R06513, EC 4.2.1.46). Catalysed by dTDP-glucose 4,6-dehydratase: BuS5_02087.
(3) dTDP-4-oxo-6-deoxy-D-glucose <=> dTDP-4-dehydro-beta-L-rhamnose (R06514, EC 5.1.3.13). Catalysed by dTDP-4-dehydrorhamnose 3,5-epimerase: BuS5_02089.
(4) dTDP-4-dehydro-beta-L-rhamnose => dTDP-L-rhamnose. dTDP-L-rhamnose + NADP+ <=> dTDP-4-dehydro-beta-L-rhamnose + NADPH + H+ (R02777, EC 1.1.1.133). Catalysed by dTDP-4-dehydrorhamnose reductase: BuS5_02086.

[UDP-GalNAcA biosynthesis, UDP-GlcNAc => UDP-GalNAcA (module M01036, complete in this genome)]
(1) UDP-N-acetyl-alpha-D-glucosamine => UDP-N-acetyl-2-amino-2-deoxy-D-glucuronate. UDP-N-acetyl-alpha-D-glucosamine + 2 NAD+ + H2O <=> UDP-N-acetyl-2-amino-2-deoxy-D-glucuronate + 2 NADH + 2 H+ (R00421, EC 1.1.1.136). Catalysed by UDP-N-acetyl-D-glucosamine/UDP-N-acetyl-D-galactosamine dehydrogenase: BuS5_00504.
(2) UDP-N-acetyl-2-amino-2-deoxy-D-glucuronate <=> UDP-N-acetyl-D-galactosaminuronic acid (R08706, EC 5.1.3.45). Catalysed by UDP-N-acetylglucosamine/UDP-N-acetyl-alpha-D-glucosaminouronate 4-epimerase: BuS5_00006.
(3) From the substrate of step 1: UDP-N-acetyl-alpha-D-glucosamine <=> UDP-N-acetyl-D-galactosamine (R00418, EC 5.1.3.7). Catalysed by UDP-N-acetylglucosamine/UDP-N-acetyl-alpha-D-glucosaminouronate 4-epimerase: BuS5_00006.
(4) UDP-N-acetyl-D-galactosamine => UDP-N-acetyl-D-galactosaminuronic acid. UDP-N-acetyl-D-galactosamine + 2 NAD+ + H2O <=> UDP-N-acetyl-D-galactosaminuronic acid + 2 NADH + 2 H+ (R06894, EC 1.1.1.-). Catalysed by UDP-N-acetyl-D-glucosamine/UDP-N-acetyl-D-galactosamine dehydrogenase: BuS5_00504.

[GDP-L-Fuc biosynthesis, GDP-Man => GDP-L-Fuc (module M01016, complete in this genome)]
(1) GDP-mannose => GDP-4-dehydro-6-deoxy-D-mannose. GDP-mannose <=> GDP-4-dehydro-6-deoxy-D-mannose + H2O (R00888, EC 4.2.1.47). Catalysed by GDPmannose 4,6-dehydratase: BuS5_01171, BuS5_03705.
(2) GDP-4-dehydro-6-deoxy-D-mannose => GDP-L-fucose. GDP-L-fucose + NADP+ <=> GDP-4-dehydro-6-deoxy-D-mannose + NADPH + H+ (R05692, EC 1.1.1.271). Catalysed by GDP-L-fucose synthase: BuS5_01172.

[ADP-LDmanHep biosynthesis, sedoheptulose-7P => ADP-LDmanHep (module M00064, partly present)]
(1) Sedoheptulose 7-phosphate <=> D-glycero-beta-D-manno-Heptose 7-phosphate (R05645, EC 5.3.1.28). Catalysed by D-sedoheptulose 7-phosphate isomerase: BuS5_03440.
(2) D-glycero-beta-D-manno-Heptose 7-phosphate => D-glycero-beta-D-manno-Heptose 1,7-bisphosphate. ATP + D-glycero-beta-D-manno-Heptose 7-phosphate <=> ADP + D-glycero-beta-D-manno-Heptose 1,7-bisphosphate (R05646, EC 2.7.1.167). Catalysed by D-beta-D-heptose 7-phosphate kinase / D-beta-D-heptose 1-phosphate adenosyltransferase: BuS5_01421.
(3) D-glycero-beta-D-manno-Heptose 1,7-bisphosphate => D-glycero-beta-D-manno-Heptose 1-phosphate. D-glycero-beta-D-manno-Heptose 1,7-bisphosphate + H2O <=> D-glycero-beta-D-manno-Heptose 1-phosphate + Orthophosphate (R05647, EC 3.1.3.82). Catalysed by D-glycero-D-manno-heptose 1,7-bisphosphate phosphatase: BuS5_02706.
(4) D-glycero-beta-D-manno-Heptose 1-phosphate => ADP-D-glycero-beta-D-manno-heptose. ATP + D-glycero-beta-D-manno-Heptose 1-phosphate <=> Diphosphate + ADP-D-glycero-beta-D-manno-heptose (R05644, EC 2.7.7.70). Catalysed by D-beta-D-heptose 7-phosphate kinase / D-beta-D-heptose 1-phosphate adenosyltransferase: BuS5_01421; D-glycero-beta-D-manno-heptose 1-phosphate adenylyltransferase: BuS5_02501.
(5) ADP-D-glycero-beta-D-manno-heptose => ADP-L-glycero-beta-D-manno-heptose. Reaction R05176. No gene is listed for this step.

[CMP-KDO biosynthesis, ribulose-5P => CMP-KDO (module M00063, partly present)]
(1) D-Ribulose 5-phosphate <=> D-Arabinose 5-phosphate. D-Arabinose 5-phosphate <=> D-Ribulose 5-phosphate (R01530, EC 5.3.1.13). Catalysed by arabinose-5-phosphate isomerase: BuS5_03662.
(2) D-Arabinose 5-phosphate => 3-Deoxy-D-manno-octulosonate 8-phosphate. 3-Deoxy-D-manno-octulosonate 8-phosphate + Orthophosphate <=> Phosphoenolpyruvate + D-Arabinose 5-phosphate + H2O (R03254, EC 2.5.1.55). Catalysed by 2-dehydro-3-deoxyphosphooctonate aldolase (KDO 8-P synthase): BuS5_02640.
(3) 3-Deoxy-D-manno-octulosonate 8-phosphate => 3-Deoxy-D-manno-octulosonate. 3-Deoxy-D-manno-octulosonate 8-phosphate + H2O <=> 3-Deoxy-D-manno-octulosonate + Orthophosphate (R03350, EC 3.1.3.45). Catalysed by 3-deoxy-D-manno-octulosonate 8-phosphate phosphatase (KDO 8-P phosphatase): BuS5_02641.
(4) 3-Deoxy-D-manno-octulosonate => CMP-3-deoxy-D-manno-octulosonate. Reaction R03351. No gene is listed for this step.

[GDP-DDmanHep biosynthesis, sedoheptulose-7P => GDP-DDmanHep (module M01028, partly present)]
(1) Sedoheptulose 7-phosphate <=> D-glycero-alpha-D-manno-Heptose 7-phosphate (R09769, EC 5.3.1.28). Catalysed by D-sedoheptulose 7-phosphate isomerase: BuS5_03440.
(2) D-glycero-alpha-D-manno-Heptose 7-phosphate => D-glycero-alpha-D-manno-Heptose 1,7-bisphosphate. D-glycero-alpha-D-manno-Heptose 7-phosphate + ATP <=> D-glycero-alpha-D-manno-Heptose 1,7-bisphosphate + ADP (R09770, EC 2.7.1.168). Catalysed by D-glycero-alpha-D-manno-heptose-7-phosphate kinase: BuS5_01844.
(3) D-glycero-alpha-D-manno-Heptose 1,7-bisphosphate => D-glycero-alpha-D-manno-Heptose 1-phosphate. D-glycero-alpha-D-manno-Heptose 1,7-bisphosphate + H2O <=> D-glycero-alpha-D-manno-Heptose 1-phosphate + Orthophosphate (R09771, EC 3.1.3.83). Catalysed by D-glycero-D-manno-heptose 1,7-bisphosphate phosphatase: BuS5_02706.
(4) D-glycero-alpha-D-manno-Heptose 1-phosphate => GDP-D-glycero-alpha-D-manno-heptose. Reaction R09772. No gene is listed for this step.

[Further reactions]
- 2,4-Diacetamido-2,4,6-trideoxy-D-mannopyranose => N,N'-Diacetyllegionaminate. 2,4-Diacetamido-2,4,6-trideoxy-D-mannopyranose + Phosphoenolpyruvate + H2O <=> N,N'-Diacetyllegionaminate + Orthophosphate (R10304, EC 2.5.1.101). Catalysed by N,N'-diacetyllegionaminate synthase: BuS5_02382.
- N-Acetyl-alpha-D-glucosamine 1-phosphate => UDP-N-acetyl-alpha-D-glucosamine. UTP + N-Acetyl-alpha-D-glucosamine 1-phosphate <=> Diphosphate + UDP-N-acetyl-alpha-D-glucosamine (R00416, EC 2.7.7.23). Catalysed by bifunctional UDP-N-acetylglucosamine pyrophosphorylase / glucosamine-1-phosphate N-acetyltransferase: BuS5_02052; UDP-N-acetylglucosamine pyrophosphorylase: BuS5_02875.

[Modules complete in this genome]
- dTDP-L-Rha biosynthesis, Glc-1P => dTDP-L-Rha (M00793)
- GDP-L-Fuc biosynthesis, GDP-Man => GDP-L-Fuc (M01016)
- UDP-GalNAcA biosynthesis, UDP-GlcNAc => UDP-GalNAcA (M01036)
